Tyrosine metabolism in Streptomyces wuyuanensis CGMCC 4 7042
Subsystem of EMBL GEMs Streptomyces wuyuanensis CGMCC 4 7042, a genome-scale metabolic model of Streptomyces wuyuanensis CGMCC 4 7042. It holds 5 reactions and 6 genes.
The model file names no subsystems; reactions are grouped by the subsystem or pathway that their identifiers have in BiGG, VMH, KEGG or MetaCyc, so a group may be only a fragment of its pathway.

1. 4 Hydroxyphenylpyruvateoxygen oxidoreductase (34HPPOR), EC 1.13.11.27
   3-(4-Hydroxyphenyl)pyruvate + O2 -> CO2 + Homogentisate  (cytosol)
   Genes: hppD

2. Homogentisateoxygen 1 2 oxidoreductase  decyclizing (HGNTOR), EC 1.13.11.5
   O2 + Homogentisate -> H+ + 4 Maleylacetoacetate  (cytosol)
   Genes: hmgA

3. Maleylacetoacetate isomerase (MACACI), EC 5.2.1.2
   4 Maleylacetoacetate -> 4 Fumarylacetoacetate  (cytosol)

4. Fumarylacetoacetase (FUMAC), EC 3.7.1.2
   H2O + 4 Fumarylacetoacetate -> Acetoacetate + Fumarate + H+  (cytosol)
   Genes: fahA

5. 2-hydroxyhepta-2,4-diene-1,7-dioate isomerase (HHDDI)
   2-Hydroxyhepta-2-4-dienedioate <-> 2-Oxohept-3-ene-1,7-dioate  (cytosol)
   Genes: BLT82_RS09900 or BLT82_RS30130 or BLT82_RS34175

Genes: hppD, fahA, hmgA, BLT82_RS09900, BLT82_RS30130, BLT82_RS34175